Fatty acid degradation - Paracoccus homiensis
KEGG pathway phoi00071
Organism: Paracoccus homiensis (Prokaryotes > Bacteria > Alphaproteobacteria > Paracoccus)
Derived from the reference map by orthology, which does not show that the pathway is active here.
Only part of this genome's gene assignments is listed here.
Class: Metabolism > Lipid metabolism

[Reactions]
  trans-Hexadec-2-enoyl-CoA <=> (S)-3-Hydroxyhexadecanoyl-CoA. (S)-3-Hydroxyhexadecanoyl-CoA <=> trans-Hexadec-2-enoyl-CoA + H2O (R04738, EC 4.2.1.17). Catalysed by 3-hydroxyacyl-CoA dehydrogenase / enoyl-CoA hydratase / 3-hydroxybutyryl-CoA epimerase: ACLISE_08970.
  (S)-3-Hydroxyhexadecanoyl-CoA <=> 3-Oxopalmitoyl-CoA. (S)-3-Hydroxyhexadecanoyl-CoA + NAD+ <=> 3-Oxopalmitoyl-CoA + NADH + H+ (R04737, EC 1.1.1.35). Catalysed by 3-hydroxyacyl-CoA dehydrogenase / enoyl-CoA hydratase / 3-hydroxybutyryl-CoA epimerase: ACLISE_08970.
  trans-Tetradec-2-enoyl-CoA <=> (S)-3-Hydroxytetradecanoyl-CoA. (S)-3-Hydroxytetradecanoyl-CoA <=> trans-Tetradec-2-enoyl-CoA + H2O (R04740, EC 4.2.1.17). Catalysed by 3-hydroxyacyl-CoA dehydrogenase / enoyl-CoA hydratase / 3-hydroxybutyryl-CoA epimerase: ACLISE_08970.
  (S)-3-Hydroxytetradecanoyl-CoA <=> 3-Oxotetradecanoyl-CoA. (S)-3-Hydroxytetradecanoyl-CoA + NAD+ <=> 3-Oxotetradecanoyl-CoA + NADH (R04739, EC 1.1.1.35). Catalysed by 3-hydroxyacyl-CoA dehydrogenase / enoyl-CoA hydratase / 3-hydroxybutyryl-CoA epimerase: ACLISE_08970.
  2-trans-Dodecenoyl-CoA <=> (S)-3-Hydroxydodecanoyl-CoA. (S)-3-Hydroxydodecanoyl-CoA <=> 2-trans-Dodecenoyl-CoA + H2O (R04170, EC 4.2.1.17). Catalysed by 3-hydroxyacyl-CoA dehydrogenase / enoyl-CoA hydratase / 3-hydroxybutyryl-CoA epimerase: ACLISE_08970.
  (S)-3-Hydroxydodecanoyl-CoA <=> 3-Oxododecanoyl-CoA. (S)-3-Hydroxydodecanoyl-CoA + NAD+ <=> 3-Oxododecanoyl-CoA + NADH + H+ (R04741, EC 1.1.1.35). Catalysed by 3-hydroxyacyl-CoA dehydrogenase / enoyl-CoA hydratase / 3-hydroxybutyryl-CoA epimerase: ACLISE_08970.
  trans-Dec-2-enoyl-CoA <=> (S)-Hydroxydecanoyl-CoA. (S)-Hydroxydecanoyl-CoA <=> trans-Dec-2-enoyl-CoA + H2O (R04744, EC 4.2.1.17). Catalysed by 3-hydroxyacyl-CoA dehydrogenase / enoyl-CoA hydratase / 3-hydroxybutyryl-CoA epimerase: ACLISE_08970.
  trans-Oct-2-enoyl-CoA <=> (S)-3-Hydroxyoctanoyl-CoA. (S)-3-Hydroxyoctanoyl-CoA <=> trans-Oct-2-enoyl-CoA + H2O (R04746, EC 4.2.1.17). Catalysed by 3-hydroxyacyl-CoA dehydrogenase / enoyl-CoA hydratase / 3-hydroxybutyryl-CoA epimerase: ACLISE_08970.
  (S)-3-Hydroxyoctanoyl-CoA <=> 3-Oxooctanoyl-CoA. (S)-3-Hydroxyoctanoyl-CoA + NAD+ <=> 3-Oxooctanoyl-CoA + NADH + H+ (R04745, EC 1.1.1.35). Catalysed by 3-hydroxyacyl-CoA dehydrogenase / enoyl-CoA hydratase / 3-hydroxybutyryl-CoA epimerase: ACLISE_08970.
  trans-Hex-2-enoyl-CoA <=> (S)-Hydroxyhexanoyl-CoA. (S)-Hydroxyhexanoyl-CoA <=> trans-Hex-2-enoyl-CoA + H2O (R04749, EC 4.2.1.17). Catalysed by 3-hydroxyacyl-CoA dehydrogenase / enoyl-CoA hydratase / 3-hydroxybutyryl-CoA epimerase: ACLISE_08970.
  (S)-Hydroxyhexanoyl-CoA <=> 3-Oxohexanoyl-CoA. (S)-Hydroxyhexanoyl-CoA + NAD+ <=> 3-Oxohexanoyl-CoA + NADH + H+ (R04748, EC 1.1.1.35). Catalysed by 3-hydroxyacyl-CoA dehydrogenase / enoyl-CoA hydratase / 3-hydroxybutyryl-CoA epimerase: ACLISE_08970.
  Crotonoyl-CoA <=> (S)-3-Hydroxybutanoyl-CoA. (S)-3-Hydroxybutanoyl-CoA <=> Crotonoyl-CoA + H2O (R03026, EC 4.2.1.17). Catalysed by 3-hydroxyacyl-CoA dehydrogenase / enoyl-CoA hydratase / 3-hydroxybutyryl-CoA epimerase: ACLISE_08970.
  (S)-3-Hydroxybutanoyl-CoA <=> Acetoacetyl-CoA. (S)-3-Hydroxybutanoyl-CoA + NAD+ <=> Acetoacetyl-CoA + NADH + H+ (R01975, EC 1.1.1.35). Catalysed by 3-hydroxyacyl-CoA dehydrogenase / enoyl-CoA hydratase / 3-hydroxybutyryl-CoA epimerase: ACLISE_08970.
  (S)-3-Hydroxybutanoyl-CoA <=> (R)-3-Hydroxybutanoyl-CoA (R03276, EC 5.1.2.3). Catalysed by 3-hydroxyacyl-CoA dehydrogenase / enoyl-CoA hydratase / 3-hydroxybutyryl-CoA epimerase: ACLISE_08970.
  Oxidized rubredoxin => Reduced rubredoxin. 2 Reduced rubredoxin + NAD+ + H+ <=> 2 Oxidized rubredoxin + NADH (R02000, EC 1.18.1.3). Catalysed by 3-phenylpropionate/trans-cinnamate dioxygenase ferredoxin reductase component: ACLISE_09285.
